Organism: Phytophthora cactorum. Proteins placed by automatic annotation (unreviewed entries).

Sub-pathway: phosphatidylethanolamine from CDP-diacylglycerol
Step 2 of 2: phosphatidylserine decarboxylase (EC 4.1.1.65). Genes: PC110_g21792 (A0A329RAV3)
  a 1,2-diacyl-sn-glycero-3-phospho-L-serine + H(+) = a 1,2-diacyl-sn-glycero-3-phosphoethanolamine + CO2 [RHEA:20828]

Not placed at a step:
Other members. Genes: PC110_g714 (A0A329T4T0)

Pathway: phosphatidylethanolamine biosynthesis (phospholipid metabolism) in Phytophthora cactorum.
